# Biotin metabolism - Raineyella fluvialis
KEGG pathway rain00780
Organism: Raineyella fluvialis (Prokaryotes > Bacteria > Actinomycetota > Raineyella)
Genes are placed on KEGG's reference pathway by orthology. The organism may not use every step.
Class: Metabolism > Metabolism of cofactors and vitamins

Reactions
Malonyl-[acp] methyl ester => 3-Ketoglutaryl-[acp] methyl ester. Malonyl-[acp] methyl ester + Malonyl-[acyl-carrier protein] <=> 3-Ketoglutaryl-[acp] methyl ester + CO2 + Acyl-carrier protein (R10115, EC 2.3.1.179). Catalysed by 3-oxoacyl-[acyl-carrier-protein] synthase II: Rai3103_12750.
3-Ketoglutaryl-[acp] methyl ester => 3-Hydroxyglutaryl-[acp] methyl ester. 3-Ketoglutaryl-[acp] methyl ester + NADPH + H+ <=> 3-Hydroxyglutaryl-[acp] methyl ester + NADP+ (R10116, EC 1.1.1.100). Catalysed by 3-oxoacyl-[acyl-carrier protein] reductase: Rai3103_07815, Rai3103_01370, fabG (Rai3103_16525).
Glutaryl-[acp] methyl ester => 3-Ketopimeloyl-[acp] methyl ester. Glutaryl-[acp] methyl ester + Malonyl-[acyl-carrier protein] <=> 3-Ketopimeloyl-[acp] methyl ester + CO2 + Acyl-carrier protein (R10119, EC 2.3.1.179). Catalysed by 3-oxoacyl-[acyl-carrier-protein] synthase II: Rai3103_12750.
3-Ketopimeloyl-[acp] methyl ester => 3-Hydroxypimeloyl-[acp] methyl ester. 3-Ketopimeloyl-[acp] methyl ester + NADPH + H+ <=> 3-Hydroxypimeloyl-[acp] methyl ester + NADP+ (R10120, EC 1.1.1.100). Catalysed by 3-oxoacyl-[acyl-carrier protein] reductase: Rai3103_07815, Rai3103_01370, fabG.
Dethiobiotin => Biotin. Dethiobiotin + Sulfur donor + 2 S-Adenosyl-L-methionine + 2 e- + 2 H+ <=> Biotin + 2 L-Methionine + 2 5'-Deoxyadenosine (R01078, EC 2.8.1.6). Catalysed by biotin synthase: bioB (Rai3103_02665).
Biotin => Biotinyl-5'-AMP. ATP + Biotin <=> Diphosphate + Biotinyl-5'-AMP (R01074, EC 6.3.4.15). Catalysed by BirA family transcriptional regulator, biotin operon repressor / biotin---[acetyl-CoA-carboxylase] ligase: Rai3103_01040.
Biotinyl-5'-AMP => Holo-[carboxylase]. Biotinyl-5'-AMP + Apo-[carboxylase] <=> AMP + Holo-[carboxylase] (R05145, EC 6.3.4.15). Catalysed by BirA family transcriptional regulator, biotin operon repressor / biotin---[acetyl-CoA-carboxylase] ligase: Rai3103_01040.
